Organism: Blautia luti. Proteins placed by automatic annotation (unreviewed entries).

Sub-pathway: L-cysteine from L-serine
Step 2 of 2: cysteine synthase (EC 2.5.1.47). Genes: cysK1 (RSSSTS7063_00237, A0A564W6J6)
  O-acetyl-L-serine + hydrogen sulfide = L-cysteine + acetate [RHEA:14829]

Pathway: L-cysteine biosynthesis (amino-acid biosynthesis) in Blautia luti.
